Glyoxylate cycle in Povalibacter uvarum

Class: Carbohydrate metabolism. Proteins placed by automatic annotation (unreviewed entries).

Sub-pathway: (S)-malate from isocitrate
Step 2 of 2: malate synthase (EC 2.3.3.9). Genes: glcB (HNQ60_001416, A0A841HJX4)
  glyoxylate + acetyl-CoA + H2O = (S)-malate + CoA + H(+) [RHEA:18181]
